# Solute transport > carrier-mediated transport > MOP superfamily > MATE family

Organism: Tarenaya hassleriana
Source: MapMan bin assignment (PLAZA 5.0)

Solute transport > carrier-mediated transport > MOP superfamily > MATE family > metabolite transporter (DTX) (51):
THA.LOC104825847, THA.LOC104805590, THA.LOC104809507, THA.LOC104800107, THA.LOC104802287, THA.LOC104819295, THA.LOC104825661, THA.LOC104812966, THA.LOC104808045, THA.LOC104827163, THA.LOC104815480, THA.LOC104822587, THA.LOC104806352, THA.LOC104806373, THA.LOC104806950, THA.LOC104814717, THA.LOC104812158, THA.LOC104802434, THA.LOC104811966, THA.LOC104813909, THA.LOC104817320, THA.LOC104818823, THA.LOC104821162, THA.LOC104825092, THA.LOC104803392,
THA.LOC104804003, THA.LOC104820097, THA.LOC104805795, THA.LOC104824019, THA.LOC104805588, THA.LOC104798776, THA.LOC104816898, THA.LOC104799931, THA.LOC104810248, THA.LOC104807212, THA.LOC104824005, THA.LOC104813911, THA.LOC104809051, THA.LOC104818912, THA.LOC104827248, THA.LOC104805287, THA.LOC104811478, THA.LOC104799055, THA.LOC104823686, THA.LOC104802694, THA.LOC104823355, THA.LOC104809048, THA.LOC104811293, THA.LOC104827247, THA.LOC104821754,
THA.LOC104801416

Solute transport > carrier-mediated transport > MOP superfamily > MATE family > metabolite transporter (EDS5) (3):
THA.LOC104807760, THA.LOC104807762, THA.LOC104807764

Solute transport > carrier-mediated transport > MOP superfamily > MATE family > metal-citrate complex transporter (FRD) (6):
THA.LOC104806045, THA.LOC104810146, THA.LOC104810248, THA.LOC104816898, THA.LOC104824738, THA.LOC104826676

Identifier: 24.2.4.1
Parent bin: Solute transport > carrier-mediated transport > MOP superfamily
Child terms with annotated genes: Solute transport > carrier-mediated transport > MOP superfamily > MATE family > metabolite transporter (DTX) (51); Solute transport > carrier-mediated transport > MOP superfamily > MATE family > metabolite transporter (EDS5) (3); Solute transport > carrier-mediated transport > MOP superfamily > MATE family > metal-citrate complex transporter (FRD) (6)
